L-arginine biosynthesis in Aspergillus wentii DTO 134E9

Class: Amino-acid biosynthesis. Proteins placed by automatic annotation (unreviewed entries).

Sub-pathway: L-arginine from L-ornithine and carbamoyl phosphate
Step 3 of 3: argininosuccinate lyase (EC 4.3.2.1). Genes: ASPWEDRAFT_52379 (A0A1L9RGH3)
  2-(N(omega)-L-arginino)succinate = fumarate + L-arginine [RHEA:24020]

Sub-pathway: N(2)-acetyl-L-ornithine from L-glutamate
Step 1 of 4: amino-acid N-acetyltransferase (EC 2.3.1.1). Genes: ASPWEDRAFT_117866 (A0A1L9RBC5)
  L-glutamate + acetyl-CoA = N-acetyl-L-glutamate + CoA + H(+) [RHEA:24292]
Step 1 of 4: amino-acid N-acetyltransferase (EC 2.3.1.1); glutamate N-acetyltransferase (EC 2.3.1.35). Genes: ASPWEDRAFT_35149 (A0A1L9S343)
  L-glutamate + acetyl-CoA = N-acetyl-L-glutamate + CoA + H(+) [RHEA:24292]
  N(2)-acetyl-L-ornithine + L-glutamate = N-acetyl-L-glutamate + L-ornithine [RHEA:15349]

Not placed at a step:
Other members. Genes: ASPWEDRAFT_55080 (A0A1L9R6G2), ASPWEDRAFT_140138 (A0A1L9RBT5), ASPWEDRAFT_35869 (A0A1L9RTH0)
